Organism: Coffea canephora
Source: MapMan bin assignment (PLAZA 5.0)

Genes assigned to this bin (3):
- Cc03_g06050
- Cc03_g06060
- Cc11_g07000

MapMan bin: Lipid metabolism > lipid droplet-associated activities > peroxygenase (CALEOSIN/CLO/PXG)
Identifier: 5.9.3
Parent bin: Lipid metabolism > lipid droplet-associated activities
